# Carbohydrate metabolism > nucleotide sugar biosynthesis > GDP-L-fucose biosynthesis > salvage biosynthesis > bifunctional L-fucokinase and GDP-L-fucose pyrophosphorylase

Organism: Setaria viridis
Source: MapMan bin assignment (PLAZA 5.0)

Genes assigned to this bin (1):
- LOC117840567 (bifunctional fucokinase/GDP-fucose pyrophosphorylase)

Identifier: 3.13.2.2.1
Parent bin: Carbohydrate metabolism > nucleotide sugar biosynthesis > GDP-L-fucose biosynthesis > salvage biosynthesis
